# Toluene degradation - Intrasporangium calvum
KEGG pathway ica00623
Organism: Intrasporangium calvum (Prokaryotes > Bacteria > Actinomycetota > Intrasporangium)
The steps and any description are KEGG's general ones. This genome's genes are matched to them by orthology.
Only part of this genome's gene assignments is listed here.
Class: Metabolism > Xenobiotics biodegradation and metabolism

Reactions:
* 3-Chloro-2-methyldienelactone => 3-Chloro-2-methylmaleylacetate. 3-Chloro-2-methyldienelactone + H2O <=> 3-Chloro-2-methylmaleylacetate (R09220, EC 3.1.1.45). Catalysed by carboxymethylenebutenolidase: Intca_3481.
* 2-Chloro-5-methyl-cis-dienelactone => 2-Chloro-5-methylmaleylacetate. 2-Chloro-5-methyl-cis-dienelactone + H2O <=> 2-Chloro-5-methylmaleylacetate (R09222, EC 3.1.1.45). Catalysed by carboxymethylenebutenolidase: Intca_3481.
